Pathway: Other glycan degradation - Antrostomus carolinensis (chuck-will's-widow)
KEGG pathway acar00511
Organism: Antrostomus carolinensis (chuck-will's-widow) (Eukaryotes > Animals > Birds > other Neoaves)
Derived from the reference map by orthology, which does not show that the pathway is active here.
Only part of this genome's gene assignments is listed here.
Class: Metabolism > Glycan biosynthesis and metabolism

Genes
  MAN2C1 (104525267): alpha-mannosidase [K01191; EC 3.2.1.24]
  MANBA (104524290): beta-mannosidase [K01192; EC 3.2.1.25]
  104528727: LOW QUALITY PROTEIN: lysosomal acid glucosylceramidase-like [K01201; EC 3.2.1.45]
  FUCA1 (104517617): tissue alpha-L-fucosidase [K01206; EC 3.2.1.51]
  FUCA2 (104524719): plasma alpha-L-fucosidase [K01206; EC 3.2.1.51]
  AGA (104518435): N(4)-(beta-N-acetylglucosaminyl)-L-asparaginase [K01444; EC 3.5.1.26]
  104531167: beta-galactosidase [K12309; EC 3.2.1.23]
  MAN2B2 (104517669): epididymis-specific alpha-mannosidase [K12312; EC 3.2.1.24]
  NEU2 (104524116): sialidase-2/3/4 [K12357; EC 3.2.1.18]
  NEU4 (104525772): sialidase-2/3/4 [K12357; EC 3.2.1.18]
  104520696: beta-hexosaminidase subunit alpha [K12373; EC 3.2.1.52]
  HEXB (104526474): beta-hexosaminidase subunit beta [K12373; EC 3.2.1.52]
  HEXD (104518425): hexosaminidase [K14459; EC 3.2.1.52]
  104533075: hexosaminidase [K14459; EC 3.2.1.52]
  GBA2 (104527900): non-lysosomal glucosylceramidase [K17108; EC 3.2.1.45]
